EMBL GEMs Mycoplasma molare ATCC 27746: Transport, extracellular
Organism: Mycoplasma molare ATCC 27746
22 reactions and 3 genes.
The model file names no subsystems; reactions are grouped by the subsystem or pathway that their identifiers have in BiGG, VMH, KEGG or MetaCyc, so a group may be only a fragment of its pathway.

1. Acetaldehyde reversible transport (ACALDt)
   Acetaldehyde [extracellular space] ⇌ Acetaldehyde [cytosol]
   Genes: none (spontaneous)

2. Butyrate transport via proton symport, reversible (BUTt2r)
   Butyrate (n-C4:0) [extracellular space] + H+ [extracellular space] ⇌ Butyrate (n-C4:0) [cytosol] + H+ [cytosol]

3. Benzoate transport (diffusion) (BZt)
   Benzoate [extracellular space] ⇌ Benzoate [cytosol]
   Genes: none (spontaneous)

4. CO2 transporter via diffusion (CO2t)
   CO2 [extracellular space] ⇌ CO2 [cytosol]
   Genes: none (spontaneous)

5. Deoxyadenosine transport in via proton symport (DADNt2)
   Deoxyadenosine [extracellular space] + H+ [extracellular space] → Deoxyadenosine [cytosol] + H+ [cytosol]

6. Glyceraldehyde facilitated diffusion (GLYALDt)
   D-Glyceraldehyde [extracellular space] ⇌ D-Glyceraldehyde [cytosol]
   Genes: WP_036450146.1

7. Glycerol transport via channel (GLYCt)
   Glycerol [cytosol] ⇌ Glycerol [extracellular space]
   Genes: WP_036450146.1

8. Guanine transport (GUAt)
   Guanine [extracellular space] ⇌ Guanine [cytosol]

9. H2O transport via diffusion (H2Ot)
   H2O [extracellular space] ⇌ H2O [cytosol]
   Genes: none (spontaneous)

10. H2St
   Hydrogen sulfide [extracellular space] ⇌ Hydrogen sulfide [cytosol]
   Genes: none (spontaneous)

11. HCO3 NAt (HCO3_NAt)
   Sodium [extracellular space] + Bicarbonate [extracellular space] ⇌ Bicarbonate [cytosol] + Sodium [cytosol]

12. Potassium reversible transport  via proton symport (Kt2r)
   H+ [extracellular space] + Potassium [extracellular space] → H+ [cytosol] + Potassium [cytosol]
   Genes: WP_036450140.1

13. L lactate reversible transport via proton symport (L_LACt2r)
   H+ [extracellular space] + L-Lactate [extracellular space] ⇌ H+ [cytosol] + L-Lactate [cytosol]

14. LYStiDF (LYSt5r)
   L-Lysine [extracellular space] ⇌ L-Lysine [cytosol]

15. Nicotinic acid transport (NACt)
   Nicotinate [extracellular space] → Nicotinate [cytosol]

16. Ammonia reversible transport (NH4t)
   Ammonium [extracellular space] ⇌ Ammonium [cytosol]
   Genes: none (spontaneous)

17. Nmntp (NMNTP)
   H+ [extracellular space] + NMN [extracellular space] → H+ [cytosol] + NMN [cytosol]

18. O2 transport  diffusion (O2t)
   O2 [extracellular space] ⇌ O2 [cytosol]
   Genes: none (spontaneous)

19. Uracil transport via facilated diffusion (URAt)
   Uracil [extracellular space] ⇌ Uracil [cytosol]

20. Urea transport via facilitate diffusion (UREAt)
   Urea [extracellular space] ⇌ Urea [cytosol]
   Genes: WP_036450146.1

21. Ornithine transport via diffusion (ORNt)
   Ornithine [extracellular space] ⇌ Ornithine [cytosol]

22. Putrescine/ornithine antiporter (PTRCORNt7)
   Ornithine [cytosol] + Putrescine [extracellular space] ⇌ Putrescine [cytosol] + Ornithine [extracellular space]
   Genes: WP_027123351.1